Carbohydrate-active enzymes of one genome, by CAZy family (locus or protein name [GenBank protein]).
Glycoside Hydrolases (GH) in 87 proteins; GlycosylTransferases (GT) in 63 proteins; Polysaccharide Lyases (PL) in 4 proteins; Carbohydrate Esterases (CE) in 12 proteins; Carbohydrate-Binding Modules (CBM) in 23 proteins

GH1 (1): MBM09_07830 [ULC60897.1]
GH2 (4): MBM09_06960 [ULC60729.1]; MBM09_05100 [ULC60367.1]; MBM09_09595 [ULC58171.1]; MBM09_12495 [ULC58727.1]
GH3 (5): MBM09_06855 [ULC60708.1]; MBM09_10825 [ULC58415.1]; MBM09_08550 [ULC57968.1]; MBM09_08920 [ULC58041.1]; MBM09_07825 (BglX) [ULC60896.1]
GH5 (6): MBM09_04980 [ULC60343.1]; MBM09_08925 [ULC58042.1]; MBM09_09435 [ULC58140.1]; MBM09_07815 [ULC60894.1]; MBM09_07490 [ULC60833.1]; MBM09_07850 [ULC60901.1]
GH10 (3): MBM09_06905 [ULC60718.1]; MBM09_06875 [ULC60712.1]; MBM09_06835 [ULC60705.1]
GH10+CBM4+CBM4+GH10 (1): MBM09_12765 [ULC58781.1]
GH11 (1): MBM09_15525 [ULC59304.1]
GH11+CBM60+CBM88+CBM60+CBM5 (1): MBM09_04295 [ULC60212.1]
GH13 (5): MBM09_01620 [ULC59687.1]; MBM09_14180 [ULC59049.1]; MBM09_14365 (PulA) [ULC59085.1]; MBM09_14900 [ULC59182.1]; MBM09_14910 [ULC59184.1]
GH16 (1): MBM09_10990 [ULC58446.1]
GH17 (2): MBM09_11020 [ULC58451.1]; MBM09_11005 [ULC60937.1]
GH20 (1): MBM09_13010 [ULC58828.1]
GH23 (1): MBM09_13215 [ULC58866.1]
GH23+CBM50+CBM50 (1): MBM09_01860 [ULC59734.1]
GH26 (4): MBM09_04605 [ULC60272.1]; MBM09_07790 [ULC60889.1]; MBM09_07320 [ULC60800.1]; MBM09_07810 [ULC60893.1]
GH27 (1): MBM09_07760 [ULC60883.1]
GH28 (2): MBM09_04600 [ULC60271.1]; MBM09_14080 [ULC59029.1]
GH30 (4): MBM09_06955 [ULC60728.1]; MBM09_08785 [ULC58015.1]; MBM09_11010 [ULC58449.1]; MBM09_08780 [ULC58014.1]
GH31 (2): MBM09_01635 [ULC59690.1]; MBM09_08910 [ULC58039.1]
GH32 (1): MBM09_14260 [ULC59065.1]
GH37 (1): MBM09_14195 [ULC59052.1]
GH39 (1): MBM09_08835 [ULC58024.1]
GH42 (1): MBM09_08930 [ULC58043.1]
GH43 (6): MBM09_06925 [ULC60722.1]; MBM09_10760 [ULC58402.1]; MBM09_08825 [ULC58022.1]; MBM09_08845 [ULC58026.1]; MBM09_08815 [ULC58021.1]; MBM09_08820 [ULC60930.1]
GH43+CBM91 (3): MBM09_06870 [ULC60711.1]; MBM09_04290 [ULC60211.1]; MBM09_14095 [ULC59032.1]
GH51 (3): MBM09_06950 [ULC60727.1]; MBM09_08810 [ULC58020.1]; MBM09_08850 [ULC58027.1]
GH53 (2): MBM09_05105 [ULC60368.1]; MBM09_05090 [ULC60365.1]
GH65 (1): MBM09_14920 [ULC59186.1]
GH67 (1): MBM09_06850 [ULC60707.1]
GH73+CBM50 (1): MBM09_14785 [ULC59159.1]
GH88 (1): MBM09_12500 [ULC58728.1]
GH95 (1): MBM09_08960 [ULC58049.1]
GH97 (4): MBM09_08880 [ULC58033.1]; MBM09_08915 [ULC58040.1]; MBM09_14915 [ULC59185.1]; MBM09_14210 [ULC59055.1]
GH105 (2): MBM09_14090 [ULC59031.1]; MBM09_13525 [ULC58927.1]
GH113 (1): MBM09_03945 [ULC60143.1]
GH115 (1): MBM09_06915 [ULC60720.1]
GH127 (1): MBM09_08830 [ULC58023.1]
GH130 (1): MBM09_07800 [ULC60891.1]
GH147 (1): MBM09_05095 [ULC60366.1]
GH149 (1): MBM09_11000 [ULC58448.1]
GH154 (1): MBM09_12490 [ULC58726.1]
GH171 (1): MBM09_13850 [ULC58986.1]
GHnc (1): MBM09_04595 [ULC60270.1]
GT2 (29): MBM09_06120 [ULC60564.1]; MBM09_03955 [ULC60145.1]; MBM09_06135 [ULC60567.1]; MBM09_06200 [ULC60580.1]; MBM09_04960 (fragment) [ULC60339.1]; MBM09_06110 (fragment) [ULC60562.1]; MBM09_06575 [ULC60653.1]; MBM09_04160 [ULC60185.1]; MBM09_03450 [ULC60047.1]; MBM09_03925 [ULC60139.1]; MBM09_06100 [ULC60560.1]; MBM09_06115 [ULC60563.1]; MBM09_04965 [ULC60340.1]; MBM09_01950 [ULC59751.1]; MBM09_06130 [ULC60566.1]; MBM09_06125 [ULC60565.1]; MBM09_06160 [ULC60572.1]; MBM09_03930 [ULC60140.1]; MBM09_03695 [ULC60094.1]; MBM09_06525 [ULC60643.1]; MBM09_12365 [ULC58703.1]; MBM09_13895 [ULC58995.1]; MBM09_13265 [ULC58875.1]; MBM09_12335 [ULC58698.1]; MBM09_10585 [ULC58368.1]; MBM09_12345 [ULC58700.1]; MBM09_12370 [ULC58704.1]; MBM09_13900 [ULC58996.1]; MBM09_10130 [ULC58277.1]
GT4 (14): MBM09_06195 [ULC60579.1]; MBM09_06225 [ULC60585.1]; MBM09_01610 (GlgA) [ULC59685.1]; MBM09_06235 [ULC60587.1]; MBM09_06220 [ULC60584.1]; MBM09_01960 [ULC59753.1]; MBM09_01990 [ULC59759.1]; MBM09_01970 [ULC59755.1]; MBM09_10105 [ULC58272.1]; MBM09_10145 [ULC58280.1]; MBM09_13905 [ULC58997.1]; MBM09_10820 (BshA) [ULC58414.1]; MBM09_10110 [ULC58273.1]; MBM09_10100 [ULC58271.1]
GT5 (1): MBM09_02760 (fragment) [ULC59910.1]
GT9 (3): MBM09_02030 [ULC59767.1]; MBM09_09560 [ULC58164.1]; MBM09_12340 [ULC58699.1]
GT19 (1): MBM09_05155 (LpxB) [ULC60378.1]
GT28 (1): MBM09_05245 (MurG) [ULC60921.1]
GT30 (1): MBM09_15770 [ULC59353.1]
GT51 (2): MBM09_01195 (PbpC) [ULC59606.1]; MBM09_02215 [ULC59803.1]
GT119 (2): MBM09_15185 (RodA) [ULC59237.1]; MBM09_05235 [ULC60392.1]
GTnc (9): MBM09_06165 [ULC60573.1]; MBM09_06170 [ULC60574.1]; MBM09_05825 [ULC60506.1]; MBM09_06145 [ULC60569.1]; MBM09_04985 [ULC60344.1]; MBM09_06205 [ULC60581.1]; MBM09_01940 [ULC59749.1]; MBM09_10305 [ULC58312.1]; MBM09_13120 [ULC58848.1]
PL1+CE8 (1): MBM09_14075 [ULC59028.1]
PL9 (1): MBM09_14115 [ULC59036.1]
PL10+CE8 (1): MBM09_14050 (PelA) [ULC59023.1]
PL42 (1): MBM09_12505 [ULC58729.1]
CE4 (1): MBM09_00355 [ULC59446.1]
CE11 (1): MBM09_09990 [ULC58249.1]
CE12 (1): MBM09_14040 [ULC59021.1]
CE14 (1): MBM09_07080 (Bshb1) [ULC60753.1]
CE15 (1): MBM09_09420 [ULC58137.1]
CE20 (3): MBM09_06910 [ULC60719.1]; MBM09_08890 [ULC58035.1]; MBM09_07835 [ULC60898.1]
CEnc (2): MBM09_11575 [ULC58558.1]; MBM09_14105 [ULC59034.1]
CBM4+CBM4 (1): MBM09_06815 [ULC60701.1]
CBM48+CBM48 (1): MBM09_10615 [ULC58374.1]
CBM48+GH13 (2): MBM09_01630 (GlgB) [ULC59689.1]; MBM09_14955 [ULC59193.1]
CBM50 (2): MBM09_01045 (LysM) [ULC59577.1]; MBM09_09205 [ULC58096.1]
CBM50+CBM50 (1): MBM09_09190 [ULC58093.1]
CBM50+CBM50+CBM50 (1): MBM09_11595 [ULC58562.1]
CBM102+CBM102 (1): MBM09_10970 [ULC58442.1]
CBM102+CBM102+CBM102+CBM4+CBMnc (1): MBM09_10995 [ULC58447.1]
CBM103+GH16 (1): MBM09_10975 [ULC58443.1]
CBM108 (1): MBM09_07590 [ULC60853.1]

The entry described above is Flaviramulus sp. BrNp1-15.